Citric Acid Cycle in Streptomyces clavuligerus F613 1
Subsystem of EMBL GEMs Streptomyces clavuligerus F613 1, a genome-scale metabolic model of Streptomyces clavuligerus F613 1. It holds 12 reactions and 23 genes.
The model file names no subsystems; reactions are grouped by the subsystem or pathway that their identifiers have in BiGG, VMH, KEGG or MetaCyc, so a group may be only a fragment of its pathway.

1. Oxoglutarate dehydrogenase (dihydrolipoamide S-succinyltransferase) (AKGDb), EC 2.3.1.61
   CoA + S Succinyldihydrolipoamide → Succinyl-CoA + Dihydrolipoamide  (cytosol)
   Genes: CRV15_RS13595 [WP_003961149_1] or WP_065757173.1

2. Succinyl-CoA synthetase (ADP-forming) (SUCOAS), EC 6.2.1.5
   ATP + CoA + Succinate ⇌ ADP + Phosphate + Succinyl-CoA  (cytosol)
   Genes: sucC [WP_003961549_1] and sucD [WP_003961550_1]

3. Fumarate reductase (FRD2)
   Fumarate + Menaquinol 8 → Menaquinone 8 + Succinate  (cytosol)
   Genes: (CRV15_RS08650 [WP_003955268_1] and sdhC [WP_003958940_1] and CRV15_RS09615 [WP_003958941_1] and sdhA [WP_003958942_1]) or (sdhC [WP_003958940_1] and CRV15_RS09615 [WP_003958941_1] and sdhA [WP_003958942_1] and CRV15_RS09625 [WP_003958943_1]) or (sdhC [WP_003958940_1] and CRV15_RS09615 [WP_003958941_1] and sdhA [WP_003958942_1] and CRV15_RS08645 [WP_003961693_1])

4. Fumarate reductase (FRD3), EC 1.3.99.1
   2-Demethylmenaquinol 8 + Fumarate → 2-Demethylmenaquinone 8 + Succinate  (cytosol)
   Genes: (CRV15_RS08650 [WP_003955268_1] and sdhC [WP_003958940_1] and CRV15_RS09615 [WP_003958941_1] and sdhA [WP_003958942_1]) or (sdhC [WP_003958940_1] and CRV15_RS09615 [WP_003958941_1] and sdhA [WP_003958942_1] and CRV15_RS09625 [WP_003958943_1]) or (sdhC [WP_003958940_1] and CRV15_RS09615 [WP_003958941_1] and sdhA [WP_003958942_1] and CRV15_RS08645 [WP_003961693_1])

5. Fumarase (FUM), EC 4.2.1.2
   Fumarate + H2O ⇌ L-Malate  (cytosol)
   Genes: CRV15_RS08765 [WP_003955243_1] or CRV15_RS08755 [WP_029183027_1]

6. Malate dehydrogenase (MDH), EC 1.1.1.37
   L-Malate + NAD+ ⇌ H+ + NADH + Oxaloacetate  (cytosol)
   Genes: WP_003955762.1 or CRV15_RS09755 [WP_003958620_1]

7. Citrate synthase (CS), EC 2.3.3.3
   Acetyl-CoA + H2O + Oxaloacetate → Citrate + CoA + H+  (cytosol)
   Genes: CRV15_RS18940 [WP_003955716_1] or CRV15_RS05010 [WP_003956124_1] or CRV15_RS11450 [WP_003961387_1] or WP_065757232.1

8. Aconitase (ACONT), EC 4.2.1.3
   Citrate ⇌ Isocitrate  (cytosol)
   Genes: acnA [WP_003955609_1]

9. Isocitrate dehydrogenase (NADP) (ICDHyr), EC 1.1.1.42
   Isocitrate + NADP+ ⇌ 2-Oxoglutarate + CO2 + NADPH  (cytosol)
   Genes: CRV15_RS24175 [WP_003959802_1]

10. 2 oxoglutarate decarboxylase (OXGDC), EC 4.1.1.71
   2-Oxoglutarate + H+ → CO2 + Succinic semialdehyde  (cytosol)
   Genes: CRV15_RS07845 [WP_009997504_1]

11. Citrate lyase (CITL), EC 4.1.3.6
   Citrate → Acetate + Oxaloacetate  (cytosol)
   Genes: CRV15_RS22105 [WP_003960138_1]

12. Succinate dehydrogenase (SUCD1), EC 1.3.5.1
   FADH2 + Fumarate → FAD + Succinate  (cytosol)
   Genes: CRV15_RS04450 [WP_003955595_1] or (CRV15_RS08650 [WP_003955268_1] and sdhC [WP_003958940_1] and CRV15_RS09615 [WP_003958941_1] and sdhA [WP_003958942_1]) or (sdhC [WP_003958940_1] and CRV15_RS09615 [WP_003958941_1] and sdhA [WP_003958942_1] and CRV15_RS09625 [WP_003958943_1]) or (sdhC [WP_003958940_1] and CRV15_RS09615 [WP_003958941_1] and sdhA [WP_003958942_1] and CRV15_RS08645 [WP_003961693_1])

Genes: acnA, CRV15_RS13595, WP_065757173.1, CRV15_RS22105, CRV15_RS18940, CRV15_RS05010, CRV15_RS11450, WP_065757232.1, CRV15_RS08650, sdhC, CRV15_RS09615, sdhA, CRV15_RS09625, CRV15_RS08645, CRV15_RS08765, CRV15_RS08755, CRV15_RS24175, WP_003955762.1, CRV15_RS09755, CRV15_RS07845, CRV15_RS04450, sucC, sucD